# MRC1
Organism: Sus scrofa

Receptors in cell-cell communication lists:
1. PTPRC: listed by ConnectomeDB2025; inferred from the human pair; PMID 10575006
2. SIGLEC1 (Sialoadhesin): listed by ConnectomeDB2025; inferred from the human pair; PMID 10575006